A KEGG organism pathway
Organism: Sinorhizobium sp. CCBAU 05631 (Prokaryotes > Bacteria > Alphaproteobacteria > Sinorhizobium)
The steps and any description are KEGG's general ones. This genome's genes are matched to them by orthology.

[Reactions]
* di-trans,poly-cis-Undecaprenyl diphosphate => di-trans,poly-cis-Undecaprenyl phosphate. di-trans,poly-cis-Undecaprenyl diphosphate + H2O <=> di-trans,poly-cis-Undecaprenyl phosphate + Orthophosphate (R05627, EC 3.6.1.27). Catalysed by undecaprenyl-diphosphatase: SS05631_c41070.

[Compounds on the reference map, across all species]
UDP-N-acetyl-alpha-D-glucosamine; Choline; D-Alanine; CDP-choline; Phosphatidylglycerol; CDP-glycerol; Choline phosphate; 1,2-Diacyl-sn-glycerol; CDP-ribitol; di-trans,poly-cis-Undecaprenyl diphosphate; UDP-2-acetamido-4-dehydro-2,6-dideoxyglucose; di-trans,poly-cis-Undecaprenyl phosphate; N-Acetyl-beta-D-mannosaminyl-(1->4)-N-acetyl-alpha-D-glucosaminyl-diphospho-ditrans,octacis-undecaprenol; UDP-D-glucose; UDP-D-galactose; UDP-N-acetyl-D-glucosamine; UDP-N-acetyl-D-galactosamine; UDP-N-acetyl-D-mannosamine; beta-GlcNAc-P-undecaprenol; N-Acetyl-alpha-D-glucosaminyl-diphospho-ditrans,octacis-undecaprenol; 4-O-[(2R)-1-Glycerophospho]-N-acetyl-beta-D-mannosaminyl-(1->4)-N-acetyl-alpha-D-glucosaminyl-diphospho-ditrans,octacis-undecaprenol; PolyGroP-WTA; alpha-Glycosylated WTA; Und-PP-GlcNAc-ManNAc-GroP-RboP; PolyRboP-WTA; beta-Glycosylated WTA; (Ala)1 (Glc)1 (GlcNAc)1 (Gro)1 (ManNAc)1 (Rib-ol)2 (*)1 (P)3 (PP-Und)1; (GlcNAc)1 (Gro)2 (ManNAc)1 (P)2 (PP-Und)1; (GlcNAc)1 (Gro)2 (ManNAc)1 (Rib-ol)1 (*)1 (P)3 (PP-Und)1; alpha-O-GlcNAcylated WTA; (Ala)1 (GlcNAc)2 (Gro)2 (ManNAc)1 (Rib-ol)1 (*)1 (P)3 (PP-Und)1; beta-O-GlcNAcylated WTA; (Ala)1 (GlcNAc)2 (Gro)2 (ManNAc)1 (Rib-ol)1 (*)1 (P)3 (PP-Und)1; (GlcNAc)2 (Gro)2 (ManNAc)1 (Rib-ol)1 (*)1 (P)3 (PP-Und)1; (Ala)1 (GlcNAc)2 (Gro)2 (ManNAc)1 (Rib-ol)1 (*)1 (P)3 (PP-Und)1; (Ala)1 (Glc)1 (GlcNAc)1 (Gro)2 (ManNAc)1 (*)1 (P)2 (PP-Und)1; beta-Glc-DAG; Glc2-DAG; GroP-Glc2DAG; Polyglycerolphosphate lipoteichoic acid; (DAG)1 (Glc)2 (GlcNAc)1 (Gro)2 (*)1 (P)2; (Ala)1 (DAG)1 (Glc)2 (GlcNAc)1 (Gro)2 (*)1 (P)2; alpha-Glc-DAG; GalGlc-DAG; GroP-Gal-Glc-DAG; Polyglycerolphosphate lipoteichoic acid; Und-P-Gal; (DAG)1 (Gal)2 (Glc)1 (Gro)2 (*)1 (P)2; (Ala)1 (DAG)1 (Gal)2 (Glc)1 (Gro)2 (*)1 (P)2; UDP-AATGal; (FucNAc4N)1 (PP-Und)1; (FucNAc4N)1 (Glc)1 (PP-Und)1; (FucNAc4N)1 (Glc)1 (Rib-ol)1 (P)1 (PP-Und)1; (FucNAc4N)1 (GalNAc)1 (Glc)1 (Rib-ol)1 (P)1 (PP-Und)1; (FucNAc4N)1 (GalNAc)2 (Glc)1 (Rib-ol)1 (P)1 (PP-Und)1; (Cho)1 (FucNAc4N)1 (GalNAc)2 (Glc)1 (Rib-ol)1 (P)2 (PP-Und)1; (Cho)2 (FucNAc4N)1 (GalNAc)2 (Glc)1 (Rib-ol)1 (P)3 (PP-Und)1; (Cho)4 (FucNAc4N)2 (GalNAc)4 (Glc)2 (Rib-ol)2 (*)1 (P)6 (PP-Und)1; (Cho)4 (DAG)1 (FucNAc4N)2 (GalNAc)4 (Glc)3 (Rib-ol)2 (*)1 (P)6

Name of this pathway: Teichoic acid biosynthesis - Sinorhizobium sp. CCBAU 05631
KEGG pathway sino00552
Class: Metabolism > Glycan biosynthesis and metabolism

Teichoic acids (TAs) are a class of cell surface glycopolymers found in the cell wall of Gram-positive bacteria. They are anionic polymers consisting of glycerol phosphate (GroP) or ribitol phosphate (RboP) repeat units linked by phosphodiester bonds. There are two types of teichoic acids: wall teichoic acid (WTA), which is attached to peptidoglycan by a disaccharide linkage unit, and lipoteichoic acid (LTA), which is attached to the plasma membrane by the Glc-DAG anchor. The repat units of both WTA and LTA may further be modified by glycosyl residues and/or D-alanine esters, generating structural variations.

[Related pathways]
* Glycerolipid metabolism; Terpenoid backbone biosynthesis
